L-leucine degradation in Alternaria burnsii

Class: Amino-acid degradation. Proteins placed by automatic annotation (unreviewed entries).

Sub-pathway: (S)-3-hydroxy-3-methylglutaryl-CoA from 3-isovaleryl-CoA
Step 2 of 3: methylcrotonoyl-CoA carboxylase (EC 6.4.1.4). Genes: GT037_008852 (A0A8H7AX13)
  3-methylbut-2-enoyl-CoA + hydrogencarbonate + ATP = 3-methyl-(2E)-glutaconyl-CoA + ADP + phosphate + H(+) [RHEA:13589]

Not placed at a step:
Member: propionyl-CoA carboxylase (EC 6.4.1.3). Genes: GT037_006560 (A0A8H7EFH4)
  propanoyl-CoA + hydrogencarbonate + ATP = (S)-methylmalonyl-CoA + ADP + phosphate + H(+) [RHEA:23720]
  butanoyl-CoA + hydrogencarbonate + ATP = (2S)-ethylmalonyl-CoA + ADP + phosphate + H(+) [RHEA:59520]
